Formaldehyde degradation in Rhodopirellula maiorica SM1

Class: One-carbon metabolism. Proteins placed by automatic annotation (unreviewed entries).

Sub-pathway: formate from formaldehyde (H(4)MPT route)
Step 3 of 5: methenyltetrahydromethanopterin cyclohydrolase (EC 3.5.4.27). Genes: mch (RMSM_07698, M5RN25)
  5,10-methenyl-5,6,7,8-tetrahydromethanopterin + H2O = N(5)-formyl-5,6,7,8-tetrahydromethanopterin + H(+) [RHEA:19053]
Step 4 of 5: formylmethanofuran--tetrahydromethanopterin N-formyltransferase (EC 2.3.1.101). Genes: ffsA (RMSM_05843, M5RCX0)
  N-formylmethanofuran + 5,6,7,8-tetrahydromethanopterin + H(+) = N(5)-formyl-5,6,7,8-tetrahydromethanopterin + methanofuran [RHEA:18061]
